Organism: Conchiformibius steedae DSM 2580, genome GCF_014054725.1 (Betaproteobacteria); 7 of 9 orthologous groups of one pathway present.

- FolE2, GTP cyclohydrolase II (COG1469; EC 3.5.4.16): H3L98_RS08240 (WP_034333068.1, 260 aa)
  GTP + H2O = 7,8-dihydroneopterin 3'-triphosphate + formate + H(+)
- NIF3, GTP cyclohydrolase II (COG0327; EC 3.5.4.16): H3L98_RS09465 (WP_027021813.1, 250 aa)
  GTP + H2O = 7,8-dihydroneopterin 3'-triphosphate + formate + H(+)
- FolB, Dihydroneopterin aldolase (COG1539; EC 4.1.2.25): H3L98_RS07730 (WP_027021505.1, 117 aa)
  7,8-dihydroneopterin = 6-hydroxymethyl-7,8-dihydropterin + glycolaldehyde
- FolK, 7,8-dihydro-6-hydroxymethylpterin-pyrophosphokinase (COG0801; EC 2.7.6.3): H3L98_RS04590 (WP_027022456.1, 164 aa)
  6-hydroxymethyl-7,8-dihydropterin + ATP = (7,8-dihydropterin-6-yl)methyl diphosphate + AMP + H(+)
- FolP, Dihydropteroate synthase (COG0294; EC 2.5.1.15): H3L98_RS06105 (WP_034332983.1, 283 aa)
  (7,8-dihydropterin-6-yl)methyl diphosphate + 4-aminobenzoate = 7,8-dihydropteroate + diphosphate
- FolC, Folylpolyglutamate synthase/Dihydrofolate synthase (COG0285; EC 6.3.2.12;EC 6.3.2.17): H3L98_RS07740 (WP_027021506.1, 428 aa)
  7,8-dihydropteroate + L-glutamate + ATP = 7,8-dihydrofolate + ADP + phosphate + H(+); (6S)-5,6,7,8-tetrahydrofolyl-(gamma-L-Glu)(n) + L-glutamate + ATP = (6S)-5,6,7,8-tetrahydrofolyl-(gamma-L-Glu)(n+1) + ADP + phosphate + H(+)
- FolA, Dihydrofolate reductase (COG0262; EC 1.5.1.3): H3L98_RS05665 (WP_027021143.1, 165 aa)
  (6S)-5,6,7,8-tetrahydrofolate + NADP(+) = 7,8-dihydrofolate + NADPH + H(+)
Not found in this genome: FolE (COG0302), PhoA (COG1785)

Pathway or system: Folate biosynthesis.
